Organism: Daucus carota subsp. Sativus
Source: CarrotCyc enzyme list, placed on PMN pathways by enzyme name (computationally predicted pathway/genome database)

Reaction steps:
1. NADPH + H2O => (S)-NADPHX (spontaneous)
   follows step 2
2. ATP + (S)-NADPHX => NADPH + ADP + phosphate + H+ (EC 4.2.1.93)
   no enzyme is linked to this step in the database
   follows step 4
3. NADPH + H2O => (R)-NADPHX (spontaneous)
4. (R)-NADPHX => (S)-NADPHX (EC 5.1.99.6)
   enzyme: NADPHX epimerase, encoded by DCAR_012873

Genes (1): DCAR_012873

Pathway name: NADPH repair (eukaryotes)

Identifier: PWY-8137
Pathway class: Generation of Precursor Metabolites and Energy
Expected taxonomic range: Eukaryota
References: PMID 21994945

Summary (from the reference record of this pathway):
NADPHX is a hydrated form of NADPH, where the hydroxyl group is attached at position 6 of the nicotinamide moiety. NAD(P)H spontaneously hydrates to both the (6S)- and (6R)- isomers. NADHX and NADPHX are inhibitors of several dehydrogenases [PMID 9851831] and it is thus important to eliminate them. This is achieved in eukaryotes by the combined action of two enzymes: EC 4.2.1.93, converts (S)-NADPHX back to NADPH at the expense of ATP. Since both (S)-NADPHX and (R)-NADPHX are formed, but the dehydratase can only dehydrate the S-form, a second enzyme, EC 5.1.99.6, epimerizes the R form to a 60:40 ratio of S/R forms [PMID 21994945]. In prokaryotes the two activities are catalyzed by a single bifunctional enzyme. The dehydratase activity of the prokaryotic enzyme is ADP-dependent, unlike the ATP-dependent eukaryotic enzyme [PMID 21994945] (see NADPH repair (prokaryotes)).
